Monobactam biosynthesis - Dechloromonas sp. HYN0024
KEGG pathway dey00261
Organism: Dechloromonas sp. HYN0024 (Prokaryotes > Bacteria > Betaproteobacteria > Dechloromonas)
Derived from the reference map by orthology, which does not show that the pathway is active here.
Class: Metabolism > Biosynthesis of other secondary metabolites

Reactions
* L-Aspartate => 4-Phospho-L-aspartate. ATP + L-Aspartate <=> ADP + 4-Phospho-L-aspartate (R00480, EC 2.7.2.4). Catalysed by aspartate kinase: HYN24_08490.
* Sulfate => Adenylyl sulfate. ATP + Sulfate <=> Diphosphate + Adenylyl sulfate (R00529, EC 2.7.7.4). Catalysed by sulfate adenylyltransferase subunit 1: HYN24_10050; sulfate adenylyltransferase subunit 2: cysD (HYN24_10045).
* Pyruvate + L-Aspartate 4-semialdehyde => (2S,4S)-4-Hydroxy-2,3,4,5-tetrahydrodipicolinate. L-Aspartate 4-semialdehyde + Pyruvate <=> (2S,4S)-4-Hydroxy-2,3,4,5-tetrahydrodipicolinate + H2O (R10147, EC 4.3.3.7). Catalysed by 4-hydroxy-tetrahydrodipicolinate synthase: HYN24_03870.
* (2S,4S)-4-Hydroxy-2,3,4,5-tetrahydrodipicolinate => 2,3,4,5-Tetrahydrodipicolinate. 2,3,4,5-Tetrahydrodipicolinate + NAD+ + H2O <=> (2S,4S)-4-Hydroxy-2,3,4,5-tetrahydrodipicolinate + NADH + H+ (R04198, EC 1.17.1.8). Catalysed by 4-hydroxy-tetrahydrodipicolinate reductase: HYN24_11260.
* (2S,4S)-4-Hydroxy-2,3,4,5-tetrahydrodipicolinate => 2,3,4,5-Tetrahydrodipicolinate. 2,3,4,5-Tetrahydrodipicolinate + NADP+ + H2O <=> (2S,4S)-4-Hydroxy-2,3,4,5-tetrahydrodipicolinate + NADPH + H+ (R04199, EC 1.17.1.8). Catalysed by 4-hydroxy-tetrahydrodipicolinate reductase: HYN24_11260.

Other genes on the map
* asd (HYN24_11505): aspartate-semialdehyde dehydrogenase [K00133; EC 1.2.1.11]
